78355.7 (emmamglass/ProbioticsAndWomensHealth): One carbon pool by folate
Organism: Streptomyces somaliensis
14 reactions and 10 genes.
The model file names no subsystems; reactions are grouped by the subsystem or pathway that their identifiers have in BiGG, VMH, KEGG or MetaCyc, so a group may be only a fragment of its pathway.
Identifiers like thep:DYI95_002260 are KEGG genes, often of other species, which seem to stand in for this genome's matching genes.

reaction | equation | compartment | EC | gene rule | PMID
rxn32228_c: 5-Formyltetrahydrofolate Cyclo-Ligase | 5-Formyltetrahydrofolate + ATP -> 5-10-Methenyltetrahydrofolate + ADP + Phosphate | cytosol | 6.3.3.2 | thep:DYI95_002260 or srn:A4G23_02223 | -
rxn35246_c: Methenyltetrahydrofolate Cyclohydrolase | 10-Formyltetrahydrofolate + H+ <-> H2O + 5-10-Methenyltetrahydrofolate | cytosol | 3.5.4.9 | srn:A4G23_03495 | -
rxn32777_c: Methylenetetrahydrofolate Dehydrogenase (Nadp+) | NADPH + 5-10-Methenyltetrahydrofolate <-> NADP + 5-10-Methylenetetrahydrofolate | cytosol | 1.5.1.5 | srn:A4G23_03495 | -
rxn35346_c: 5-Methyltetrahydrofolate:Nad+ Oxidoreductase | NADH + H+ + 5-10-Methylenetetrahydrofolate <-> NAD + 5-Methyltetrahydrofolate | cytosol | 1.5.1.20 | srn:A4G23_01293 | -
rxn31870_c: 5,10-methylenetetrahydrofolate reductase (FADH)-(NADP) | NADPH + H+ + 5-10-Methylenetetrahydrofolate <-> NADP + 5-Methyltetrahydrofolate | cytosol | 1.5.1.20 | srn:A4G23_01293 | -
rxn35343_c: N2-Formyl-N1-(5-phospho-D-ribosyl)glycinamide formyltransferase | 2 H+ + Tetrahydrofolate + N-Formyl-GAR <-> GAR + H2O + 5-10-Methenyltetrahydrofolate | cytosol | 2.1.2.2 | srn:A4G23_03488 or emv:HQR01_02495 | -
rxn24149_c: RXN-6321 | H+ + 5-Formyltetrahydrofolate -> H2O + 5-10-Methenyltetrahydrofolate | cytosol | 2.1.2.10 | srn:A4G23_04041 or nag:AArcMg_0401 | -
rxn30128_c: 10-Formyltetrahydrofolate:L-methionyl-tRNA N-formyltransferase | L-Methionyl-tRNA + 10-Formyltetrahydrofolate <-> N-Formylmethionyl-tRNA + H+ + Tetrahydrofolate | cytosol | 2.1.2.9 | exm:U719_10860 | -
rxn12649_c: 5,6,7,8-Tetrahydrofolate:Nadp+ Oxidoreductase | Folate + 2 NADPH + 2 H+ <-> Tetrahydrofolate + 2 NADP | cytosol | 1.5.1.3 | fia:NA23_00130 | -
rxn30104_c: 5,6,7,8-tetrahydrofolate:NADP+ oxidoreductase | NADP + Tetrahydrofolate <-> NADPH + H+ + Dihydrofolate | cytosol | 1.5.1.3 | fia:NA23_00130 | -
rxn01601_c: Dihydrofolate:NAD+ oxidoreductase | Dihydrofolate + NAD <-> NADH + H+ + Folate | cytosol | 1.5.1.3 | fia:NA23_00130 | -
rxn14120_c: 5,6,7,8-Tetrahydrofolate:NAD+ oxidoreductase | 2 NAD + Tetrahydrofolate <-> 2 NADH + 2 H+ + Folate | cytosol | 1.5.1.3 | fia:NA23_00130 | -
rxn01602_c: Dihydrofolate:NADP+ oxidoreductase | NADP + Dihydrofolate <-> NADPH + H+ + Folate | cytosol | 1.5.1.3 | fia:NA23_00130 | -
rxn32434_c: 5,6,7,8-Tetrahydrofolate:NAD+ oxidoreductase | NADH + H+ + Dihydrofolate <-> NAD + Tetrahydrofolate | cytosol | 1.5.1.3 | fia:NA23_00130 | -

Genes: fia:NA23_00130, thep:DYI95_002260, srn:A4G23_02223, srn:A4G23_03495, srn:A4G23_04041, nag:AArcMg_0401, exm:U719_10860, srn:A4G23_03488, emv:HQR01_02495, srn:A4G23_01293